External stimuli response > temperature > heat response > transcriptional regulator (HsfA1)
Chenopodium quinoa, MapMan bin assignment (MapMan store resource 546)

Identifier: 26.4.2.1
Parent bin: External stimuli response > temperature > heat response

Genes assigned to this bin (4):
- aur62028193-ra
- aur62018674-ra
- aur62002076-ra
- aur62007327-ra
